L-methionine biosynthesis via de novo pathway in Candidatus Walczuchella monophlebidarum

Class: Amino-acid biosynthesis. Proteins placed by automatic annotation (unreviewed entries).

Sub-pathway: L-homoserine from L-aspartate
Step 1 of 3: aspartate kinase (EC 2.7.2.4); homoserine dehydrogenase (EC 1.1.1.3). Genes: thrA (FNIIJ_118, A0A068DSP3)
  L-aspartate + ATP = 4-phospho-L-aspartate + ADP [RHEA:23776]
  L-homoserine + NAD(+) = L-aspartate 4-semialdehyde + NADH + H(+) [RHEA:15757]
  L-homoserine + NADP(+) = L-aspartate 4-semialdehyde + NADPH + H(+) [RHEA:15761]
Step 2 of 3: aspartate-semialdehyde dehydrogenase (EC 1.2.1.11). Genes: asd (FNIIJ_271, A0A068DSB2)
  L-aspartate 4-semialdehyde + phosphate + NADP(+) = 4-phospho-L-aspartate + NADPH + H(+) [RHEA:24284]

Sub-pathway: L-methionine from L-homocysteine (MetE route)
Step 1 of 1: 5-methyltetrahydropteroyltriglutamate--homocysteine S-methyltransferase (EC 2.1.1.14). Genes: metE (FNIIJ_125, A0A068DS12)
  5-methyltetrahydropteroyltri-L-glutamate + L-homocysteine = tetrahydropteroyltri-L-glutamate + L-methionine [RHEA:21196]
